One subsystem of EMBL GEMs Marinobacter salinus Hb8, a genome-scale metabolic model of Marinobacter salinus Hb8: 7 reactions and 10 genes.
The model file names no subsystems; reactions are grouped by the subsystem or pathway that their identifiers have in BiGG, VMH, KEGG or MetaCyc, so a group may be only a fragment of its pathway.

1. Alanine racemase, EC 5.1.1.1
   L-Alanine ⇌ D-Alanine  (cytosol)
   Genes: WP_070969889.1

2. D-Amino acid dehydrogenase, EC 1.4.99.1
   D-Alanine + FAD + H2O → FADH2 + Ammonium + Pyruvate  (cytosol)
   Genes: WP_070965052.1

3. L-alanine transaminase, EC 2.6.1.2
   2-Oxoglutarate + L-Alanine ⇌ L-Glutamate + Pyruvate  (cytosol)
   Genes: WP_070966294.1 or WP_070969321.1

4. Aspartate transaminase, EC 2.6.1.1
   2-Oxoglutarate + L-Aspartate ⇌ L-Glutamate + Oxaloacetate  (cytosol)
   Genes: WP_070966294.1 or WP_070967989.1 or WP_070968778.1 or WP_070969180.1 or WP_070969321.1

5. Aspartate semialdehyde dehydrogenase  irreversible, EC 1.2.1.11
   4-Phospho-L-aspartate + H+ + NADPH → L-Aspartate 4-semialdehyde + NADP+ + Phosphate  (cytosol)
   Genes: WP_070966775.1

6. Asparagine synthase (glutamine-hydrolysing), EC 6.3.5.4
   L-Aspartate + ATP + L-Glutamine + H2O → AMP + L-Asparagine + L-Glutamate + H+ + Diphosphate  (cytosol)
   Genes: WP_083329143.1

7. L-aspartate oxidase, EC 1.4.3.2
   L-Aspartate + H2O + O2 → Hydrogen peroxide + Ammonium + Oxaloacetate  (cytosol)
   Genes: WP_070969424.1

Genes: WP_070969889.1, WP_070966294.1, WP_070969321.1, WP_070966775.1, WP_083329143.1, WP_070969424.1, WP_070967989.1, WP_070968778.1, WP_070969180.1, WP_070965052.1

Subsystem: Alanine and Aspartate Metabolism